Organism: Lotus japonicus
Source: MapMan bin assignment (PLAZA 5.0)

Genes assigned to this bin (3):
- Lj3g0002273
- Lj3g0004864
- Lj6g0007366

MapMan bin: Protein biosynthesis > translation initiation > mRNA loading > mRNA unwinding factor (eIF4A)
Identifier: 17.4.2.1
Parent bin: Protein biosynthesis > translation initiation > mRNA loading
